Base excision repair - Marinimicrobium sp. C6131
KEGG pathway mke03410
Organism: Marinimicrobium sp. C6131 (Prokaryotes > Bacteria > other Gammaproteobacteria > Marinimicrobium)
Genes are placed on KEGG's reference pathway by orthology. The organism may not use every step.
Class: Genetic Information Processing > Replication and repair

[Genes]
- nth (OOT55_07345): endonuclease III [K10773; EC 3.2.2.-, 4.2.99.18]
- ung (OOT55_02385): uracil-DNA glycosylase [K03648; EC 3.2.2.27]
- mutY (OOT55_15370): A/G-specific adenine glycosylase [K03575; EC 3.2.2.31]
- mutM (OOT55_12780): bifunctional DNA-formamidopyrimidine glycosylase/DNA-(apurinic or apyrimidinic site) lyase [K10563; EC 3.2.2.23, 4.2.99.18]
- OOT55_15330: helix-turn-helix domain-containing protein [K13529; EC 3.2.2.21]
- OOT55_15300: DNA-3-methyladenine glycosylase I [K01246; EC 3.2.2.20]
- xthA (OOT55_06695): exodeoxyribonuclease III [K01142; EC 3.1.11.2]
- OOT55_12970: exodeoxyribonuclease III [K01142; EC 3.1.11.2]
- polA (OOT55_14610): DNA polymerase I [K02335; EC 2.7.7.7]
- recJ (OOT55_03740): single-stranded-DNA-specific exonuclease RecJ [K07462; EC 3.1.-.-]
- ligA (OOT55_04950): NAD-dependent DNA ligase LigA [K01972; EC 6.5.1.2]
